Regulon: Traes_5BL_CC18CAD72 targets
Species: Triticum aestivum
Database: PlantRegMap

Genes with the motif in their promoter (548):
Traes_1DS_5852D4AB6, Traes_4DS_89CBF5428, TRAES3BF156200030CFD_g, Traes_4BS_F8306A9EE, Traes_2DL_3DEA3B551, Traes_7AL_40D386395, Traes_1BS_1F3A1A49E, Traes_5BL_E30DA0076, EPlTAEG00000000839, EPlTAEG00000004755, Traes_5BL_C5EF65E3C, Traes_7AL_5CA0B5935, Traes_6AL_4445F492E, EPlTAEG00000007836, Traes_1BL_207E3C170, Traes_1DS_BD097C5E1, Traes_5DL_C54B425D7, Traes_4BL_D62391C2C, Traes_6BS_A09EEDEA0, Traes_2BL_4CAE4DB05, Traes_6AS_A8EBE87C21, Traes_1AL_A01FE66D3, Traes_1AL_7EFB200B1, Traes_3DL_DB6D8309B, Traes_2DS_31FE2B248,
Traes_4BS_F172CDBAD1, EPlTAEG00000008344, Traes_4AL_48AFC759F, Traes_4BL_7FC3E7CA8, Traes_6DL_ECB421CDE, EPlTAEG00000008433, Traes_4AL_FD92BB31F, TRAES3BF062700030CFD_g, TRAES3BF080000020CFD_g, Traes_2AL_C1748B349, Traes_2AL_AA4A2A57D, TRAES3BF060500200CFD_g, Traes_2AL_50F72DD28, Traes_6AS_0A93464E7, Traes_5DL_925EE492F, Traes_5BS_94D29AABF, Traes_2AL_0046CBABA, Traes_4DS_99508C00B, Traes_5BL_E9DE35F831, Traes_2AL_2F91AF932, Traes_1DS_6CC1615EC, Traes_4BS_3BD417D58, Traes_2DL_5870C8C90, Traes_1BS_21C5730C3, Traes_4AS_A0CE022D5,
Traes_3DL_D499F5E2E, Traes_1AS_E8827D028, Traes_4DL_C74B87B04, TRAES3BF182000030CFD_g, Traes_2AS_46CE250F5, Traes_5DL_0F6F2E607, Traes_1AS_49D9971F6, Traes_7DS_2539B820C1, Traes_7DL_0E0E05BB9, Traes_5DL_4E890ABF3, Traes_2BS_AF98B1454, Traes_2AL_37E69D40E, Traes_4BS_85666ADAF, Traes_2DL_EF795BD9F, Traes_2DL_6CD064E13, Traes_4BS_5CA4192C6, Traes_1BL_9E13D768B, Traes_2BL_BE75F56F9, Traes_2BL_4219A52CB, Traes_6BL_9AE0B93C2, Traes_4BL_AA8579D33, Traes_7AS_1F85EE3BC, Traes_2BL_AA93EA511, Traes_4DL_CB8E1061C, Traes_2DS_FEFE7D739,
Traes_5DL_B0059747E, Traes_6AL_0681B2C3D, Traes_7BS_F209296D4, Traes_4AS_910FE216D1, TRAES3BF098600030CFD_g, TRAES3BF018900100CFD_g, Traes_6AS_A137671B1, Traes_5BL_CBB9D7E7F, Traes_2BL_D671CC30D, Traes_2AL_EE11422E1, Traes_1AL_36B201285, Traes_1BS_6F2CC2850, Traes_5DS_E8F14622D, Traes_2AL_F3CC1DBD3, Traes_5AL_F29FF6397, Traes_2AL_13CBA4FEA, Traes_5BS_C1ECF6D44, Traes_2BS_CAEE18AAC, Traes_6BL_FA7CA82F4, Traes_5BL_E6AE1E531, Traes_7BS_0997D563B, Traes_5DL_31FCBDA9F, Traes_7AS_872951CAD, Traes_5BS_E7F4B17C2, Traes_7AL_BCB5980BA,
Traes_5AL_BDEA0E355, Traes_1AS_1AFD2BE50, Traes_1DS_7915A546F, Traes_3DL_41ECD85B0, Traes_2DL_7052882A8, Traes_5DL_A711419CD, Traes_5DS_60405F11E1, Traes_4DS_C576EEA07, Traes_5AL_D117A14D4, EPlTAEG00000001891, Traes_7AS_E0CFEBBBE, Traes_5AL_24645F6AC, EPlTAEG00000007766, Traes_6AL_562AE8B6E, Traes_5BL_654EC9CB5, EPlTAEG00000007418, Traes_6BS_7ED09436A, Traes_5BL_93F0F3F5D, Traes_4AL_F116A349B, Traes_1AS_4AF66CADB, Traes_7DS_0E89F0D16, Traes_2DS_82E5468C9, Traes_3DL_9F10B03B5, Traes_5BL_914F9D378, Traes_4DL_EE2E1CF13,
TRAES3BF136400040CFD_g, Traes_5BL_6C7389D01, TRAES3BF094200090CFD_g, Traes_2DL_0DFD03C43, Traes_5BL_9EE20F0BB1, Traes_6AS_E2091DA85, Traes_6BS_0AB25036B, Traes_2DL_BDCEF4AC9, Traes_6BL_B92E1A30D, TRAES3BF054400190CFD_g, EPlTAEG00000007629, Traes_7AS_4341FB0C4, Traes_5DS_9EEF8E9F9, Traes_2BL_31771AEBB, Traes_6DL_C6AE0A492, Traes_7DS_9DA62882E, Traes_1DL_91464E4EF, Traes_3B_2DF1A6E5B, Traes_7BL_9EBB5AF97, EPlTAEG00000006998, Traes_2BL_DF106AE45, TRAES3BF136700080CFD_g, Traes_4BS_C06E93A05, Traes_2BL_73CE59958, Traes_3DL_574C546E8,
Traes_4AL_1BC7EF725, Traes_7AS_6A126F5F5, Traes_5AL_864AF537B, Traes_5DL_979C1BE11, Traes_1BS_378EDD535, Traes_3B_0E953E5F3, Traes_1DS_0356D3EA3, Traes_2AL_4CE59814E, Traes_7DL_D99F89DEC, Traes_4AL_D4BDE3DE7, EPlTAEG00000003549, Traes_5BL_186B9EDD5, Traes_2BL_61A2C75A4, Traes_2DS_BA45672D6, EPlTAEG00000003644, EPlTAEG00000007324, Traes_5DL_ED4C1019A, Traes_2DS_4C54B598A, Traes_2BS_49B5DD2F2, TRAES3BF053800050CFD_g, Traes_6AL_6C26DE79E, Traes_6AL_43E1105C6, Traes_3AS_26F46EA5A, Traes_1BS_0201F2E08, Traes_1AS_F0E3D5A6F,
Traes_2BL_2B48F410A, EPlTAEG00000000441, Traes_5DL_32F4D427B, Traes_6DL_FF2824756, Traes_6AS_A8EBE87C2, Traes_1DL_C005FE313, Traes_2BL_F855555E8, EPlTAEG00000006241, Traes_7AL_E92ABFC84, Traes_6DS_D5C85F1AD, Traes_4DS_79C8545AB, Traes_2AL_FB92EC680, Traes_7AS_D5DF6040E, Traes_3AL_E4B286DAD, Traes_7DL_1957A97EC, Traes_1DL_8E26AE279, Traes_2BL_6C5206B6D, Traes_2AL_4B26108B1, Traes_4DS_AD829B4BA, Traes_6DL_D735731A4, Traes_2AL_8F14EF2CE, Traes_2BL_FA241986F, Traes_1DS_B39E8C867, Traes_7BS_42CFD3659, Traes_2AL_6061FA883,
Traes_5BL_7AA2C52BB, Traes_5BL_1B77788A3, Traes_6DS_DE1CB8EFB, TRAES3BF019400010CFD_g, Traes_1BS_7666D5C68, Traes_2BL_FD8F6184B, Traes_1AS_963184375, Traes_6BL_CC53B2137, Traes_4BS_3AA0E725F, Traes_7AL_F046FDB9E, Traes_4DL_CB4774177, Traes_6BS_44C78F286, Traes_6AS_4E2AEFF8F, TRAES3BF009500050CFD_g, Traes_5AL_F0ED0FA39, Traes_2DL_DEBDE8274, Traes_6BS_6B4899E67, Traes_6AS_772C8486E, EPlTAEG00000005766, Traes_5DL_632A98E9C, Traes_2BS_23E0AC565, Traes_7DL_5BA698633, Traes_3DL_610EACA9C, Traes_2AL_A06D9899D, Traes_6AL_FD7E876FF,
Traes_7BL_AE498A8D8, Traes_4BS_4DA228A0D, Traes_5BL_9FC6EF399, Traes_2AL_1883527BF, Traes_3AL_8907348CA, Traes_5DL_306234946, Traes_5BL_7771BF1EA, Traes_2BS_7AD60A20A, Traes_5AL_B403DDC76, Traes_6AL_45AADCA03, Traes_1AS_E4CE3B5D6, Traes_2BL_2946D3CA6, Traes_7AS_66A33C934, EPlTAEG00000007560, Traes_7DL_53271EA7B, Traes_6DL_38D593283, Traes_7DL_5792A6A86, Traes_3DL_DA953D413, Traes_4BL_8AA9181A0, Traes_7AS_26F5EF091, EPlTAEG00000004334, EPlTAEG00000008538, EPlTAEG00000003988, Traes_7AS_FF63B713C, Traes_7AS_86D51F7CC,
TRAES3BF026500030CFD_g, Traes_4BS_F67EA6E49, Traes_6AS_1EE66DC0D, Traes_7DS_DB4FC0E9B, Traes_4BS_52E8A2788, Traes_7AL_B12EC4054, Traes_1BL_CF0FA226A, Traes_7DL_BA7BD9F96, Traes_4BL_56CAC194E, Traes_7AL_36224D959, TRAES3BF082800160CFD_g, Traes_4AL_FF3DB34C1, TRAES3BF079000020CFD_g, Traes_5DL_A25B08152, Traes_2DL_474AC3773, Traes_2AL_0AB8DD4FD, Traes_2BL_0F18ED637, Traes_1AL_E25202CC2, Traes_2DS_7736A27EC, Traes_5BL_8E9DF17A7, Traes_5BL_F33A999E9, TRAES3BF026200020CFD_g, Traes_3DL_304126AEE, Traes_5AL_9087C07FE, Traes_1BL_467D0EA6B,
Traes_3AL_018D4C27C, Traes_5BL_B6C3942A6, Traes_5BL_7D0B9792F, Traes_4BS_7B61E08FC, TRAES3BF060400110CFD_g, TRAES3BF156200010CFD_g, Traes_2AS_15F67113F, Traes_2BL_9296C5AAD, Traes_5AL_74806F070, Traes_6BL_D3FA5A946, Traes_5BL_209E434C5, Traes_6DS_DDDDD4154, Traes_5BL_9EE20F0BB, Traes_5DS_392398CA4, Traes_3AS_BD3949B0A, Traes_1DS_2528CAD16, Traes_6DS_1B409CE95, Traes_4BS_F8306A9EE1, Traes_1BL_AA77D6F83, Traes_1AL_A717981EE, Traes_2BL_4596D18D8, Traes_3DL_D94EECB2B, Traes_1BL_C574F2491, Traes_7AL_60C568106, EPlTAEG00000007394,
Traes_2DL_2FB11E18C, Traes_4BL_52F044A40, Traes_2BS_B43819585, Traes_2AS_82E3A46B8, EPlTAEG00000002208, Traes_2DL_E24A915D8, Traes_2BS_EA73B7F93, Traes_1BL_FD97D9FAF, Traes_6DL_2BBE97178, Traes_4BS_7E6E925C1, Traes_6DL_A014E9069, Traes_3DL_0C2EBBEB7, TRAES3BF058900090CFD_g, Traes_2AL_341202155, Traes_5BL_B39EC36F0, Traes_2BL_B1CC67771, EPlTAEG00000001442, Traes_1BL_1DE56B369, Traes_1DS_870DB238D, Traes_2AS_621B8FE92, Traes_1BL_89E785AAA, Traes_4BL_E3F18AE5F, Traes_7BL_91CCF3EA8, TRAES3BF002600130CFD_g, Traes_7AS_F69BFB93E,
TRAES3BF130100030CFD_g, Traes_3AL_BBDDDE333, Traes_6AL_E43079FB9, Traes_4AS_0CCCE0F03, Traes_6AL_913A14974, Traes_2DL_1E1E3A2DD, Traes_3AS_BA92B3DE8, Traes_6DL_CE987E811, Traes_1AS_8FAD6A69F, Traes_3B_8602F4480, Traes_5DL_145470D85, Traes_2DS_E75C5D4AC, Traes_2BL_D391F05EF, Traes_7AS_C960D6E11, Traes_2BS_2131262A0, TRAES3BF061300020CFD_g, Traes_6AL_779D5240A, TRAES3BF272900020CFD_g, Traes_5BL_FCA06CE1F, Traes_4AL_81CD2F1AF, Traes_1BL_D4A0D0191, Traes_6DS_CE49AF29A, Traes_4DL_B1B379CB5, Traes_2DL_009AAFCB8, Traes_2AS_329CCD131,
Traes_2AL_2FF604DA9, Traes_6AL_795BA7DAC, Traes_2BS_ED81A53BA, Traes_4AL_243D27E68, Traes_1DS_4426B6725, Traes_2BS_FD01C1351, Traes_2BS_BE7D83F34, Traes_4DS_84845C743, Traes_5BL_A7E3CD718, EPlTAEG00000007415, Traes_5DS_5C96A0023, Traes_3DL_DC7F3CCE3, Traes_7BS_76FF7AB3F, Traes_6DS_917DF3B42, Traes_6DS_A3B8C7F92, Traes_2BL_31D4D0A2C, Traes_5AL_165FA148E, Traes_4BS_7C4CA591A, TRAES3BF060500340CFD_g, Traes_3DL_49C5CCEE8, Traes_5BL_AFB478008, TRAES3BF116200240CFD_g, Traes_4AL_A817C78D7, Traes_2BL_5A8297D8E, EPlTAEG00000006005,
Traes_2DL_5D1822CA1, TRAES3BF045500310CFD_g, Traes_6AS_16258575A, Traes_2AL_FCACEE2AC, Traes_4DS_F7ED3C19B, Traes_3B_AE0A8F5D4, Traes_6DL_915C4E5BF, Traes_5AL_E8E736FD7, Traes_4DS_3E4748773, Traes_4DL_849CA6646, Traes_2AL_4887B8D8D, EPlTAEG00000001794, Traes_4BS_D5B5C14F6, Traes_6DS_BCAFF4D48, Traes_2BL_D56097DF2, Traes_6DL_829AD2C16, Traes_2BL_4DDAB77A8, Traes_4AS_1CDA71553, Traes_4AL_A2CA22BE0, EPlTAEG00000006875, Traes_2BL_C45E89102, Traes_7DL_3EA08B5D0, Traes_2AL_C2979B0C3, EPlTAEG00000006366, Traes_1AS_0F51AB211,
Traes_2DS_5B39059A2, Traes_6BL_4D3C061DC, Traes_1BS_630DF4A9E, TRAES3BF135900050CFD_g, Traes_2BL_9D4244027, Traes_2BL_26727A61C, Traes_5DL_84C398615, Traes_4BL_29CEC61CF, TRAES3BF155700030CFD_TG, EPlTAEG00000006352, EPlTAEG00000001171, Traes_1AL_7C1F1853B, Traes_5BS_B39F28BEA, Traes_1BS_F4F9924F5, Traes_2DS_F098FAACB, Traes_1DL_D5512C9E1, Traes_2DL_D3D9D6D06, Traes_1DL_555CE347F, Traes_3AS_75E04A7F4, Traes_4DL_6FC6B26E7, Traes_2AL_EE440057B, Traes_2BL_2A9A178A1, Traes_4DL_B7E95BC28, Traes_4AS_B1A3B4662, Traes_1AL_9CA532244,
Traes_6DL_5F7D8CF66, Traes_2DL_8EF06D1FA, Traes_2BL_E592F41F5, TRAES3BF172200120CFD_g, Traes_5DL_1932B12A9, Traes_2DL_2A7D08184, Traes_5BL_DB4FAD693, Traes_4BS_C13C8A813, Traes_4BS_4C9B8AC28, Traes_4AS_3CF217174, Traes_1BL_1499B214B, EPlTAEG00000007550, Traes_2BL_7D700A166, Traes_2AL_C4FB0D2CF, Traes_4AL_EFBE51CB6, Traes_2BS_7741E5C4C, Traes_2BS_1FC49D5E5, Traes_2DS_3569AEDFB, Traes_2BS_A2A09047F, Traes_2AS_EE0415127, Traes_7AS_87F396D76, EPlTAEG00000004970, Traes_5DL_90003DAC7, Traes_2DS_E88D10B93, Traes_4AS_E123EBEB1,
Traes_4AS_16AEA8461, TRAES3BF008300050CFD_g, Traes_2DS_84C394872, Traes_2BL_B2EC5535B, TRAES3BF090300060CFD_g, Traes_4AS_0C60A899E, Traes_5DL_007FEB7DB, Traes_1BL_8BC41EFDE, TRAES3BF051600060CFD_g, TRAES3BF151600030CFD_g, TRAES3BF006000020CFD_g, Traes_2BL_86F22B368, Traes_3AS_F3442A448, Traes_2AL_C987E6895, Traes_7BS_D4538015F, EPlTAEG00000003518, Traes_2BS_5C5698050, Traes_4BL_F435C85BF, Traes_5DL_CCC276C07, Traes_3DL_C9DD9AD0C, Traes_5BL_EF4C578F2, Traes_7AS_B9AB23B80, EPlTAEG00000007595, Traes_3AL_48A1E60D0, Traes_3DS_33CBCB737,
Traes_1AL_43D709979, Traes_7DL_977C0BE43, TRAES3BF118700140CFD_g, Traes_1BL_59141668C, TRAES3BF142500030CFD_g, Traes_3AL_32C9EEC67, Traes_3DS_C64946054, Traes_1AS_2C6F8DDDE, Traes_3DL_985147035, EPlTAEG00000002504, Traes_4DL_36E500776, EPlTAEG00000007461, Traes_1BL_C8047D78F, Traes_7BL_357D2CB7B, Traes_5DS_705DA1C6C, Traes_7AS_2217C8DC0, Traes_5AL_59762F44E, EPlTAEG00000004541, Traes_7AL_6A23AD7D3, Traes_6DL_C318F67AD, Traes_5AL_D5C6ED23C, Traes_3AL_3ED3D515D, Traes_3DS_00B2D2531, Traes_7DL_C1366F921, Traes_4BS_310354823,
TRAES3BF091400190CFD_g, Traes_2BS_E31A64A56, Traes_2BL_A1FC125D1, Traes_5BS_875C0C642, Traes_1AS_C9592E55E, EPlTAEG00000001370, Traes_1AL_00E8CE811, EPlTAEG00000001369, Traes_1DL_97C6E468E, Traes_5DS_3FC58EDF4, Traes_2AL_D1FBC1F7A, Traes_6AL_16F2C610A, Traes_2AL_75396858D, EPlTAEG00000001411, Traes_1DL_6FC70C7BF, Traes_1BL_FB1915F4C, EPlTAEG00000001194, Traes_4AL_6A3037137, Traes_1DS_114C78BF4, EPlTAEG00000005132, Traes_5AL_FC3E0D1A2, Traes_4AL_BD0504B21, Traes_5AL_38B610793, Traes_2DL_681F9749E, Traes_6BS_83EAC5FBE,
Traes_2DS_DADB69BC9, Traes_7BL_91C297567, Traes_4AS_3CF3F424F, Traes_5BL_C418AC43A, Traes_2AS_FFFFA3A1D, Traes_5DL_94D8272E1, TRAES3BF106000010CFD_g, Traes_4DL_0E34DFAA4, Traes_2DL_5DD3B00F8, EPlTAEG00000008012, Traes_2DL_E8FA0AFC9, Traes_2AS_5EC2D7F6E, Traes_4AL_C6F6497E5, Traes_7AS_A64AACA77, Traes_1AL_3BA7B0D26, Traes_2DL_7406D0784, Traes_6BL_96A175FAF, Traes_4BL_006E9CF5D1, Traes_1DL_318686C5D, Traes_1AL_00A8A2030, Traes_4AS_0D40CC199, Traes_5BL_693E27C66, Traes_6DL_C8292F26F
